Organism: Bradyrhizobium valentinum. Proteins placed by automatic annotation (unreviewed entries).

Sub-pathway: L-tryptophan from chorismate
Step 1 of 5: anthranilate synthase (EC 4.1.3.27). Genes: CP49_24725 (A0A0R3LTM0)
  chorismate + L-glutamine = anthranilate + pyruvate + L-glutamate + H(+) [RHEA:21732]
Step 2 of 5: anthranilate phosphoribosyltransferase (EC 2.4.2.18). Genes: trpD (CP49_16815, A0A0R3KKC9), trpD (CP49_36855, A0A0R3LIR0)
  N-(5-phospho-beta-D-ribosyl)anthranilate + diphosphate = 5-phospho-alpha-D-ribose 1-diphosphate + anthranilate [RHEA:11768]
Step 3 of 5: phosphoribosylanthranilate isomerase (EC 5.3.1.24). Genes: CP49_39550 (A0A0R3LQD9)
  N-(5-phospho-beta-D-ribosyl)anthranilate = 1-(2-carboxyphenylamino)-1-deoxy-D-ribulose 5-phosphate [RHEA:21540]
Step 4 of 5: indole-3-glycerol-phosphate synthase (EC 4.1.1.48). Genes: trpC (CP49_16820, A0A0R3KL70), trpC (CP49_36860, A0A0R3LIP2)
  1-(2-carboxyphenylamino)-1-deoxy-D-ribulose 5-phosphate + H(+) = (1S,2R)-1-C-(indol-3-yl)glycerol 3-phosphate + CO2 + H2O [RHEA:23476]
Step 5 of 5: tryptophan synthase (EC 4.2.1.20). Genes: trpA (CP49_39560, A0A0R3KLZ9), trpB (CP49_39555, A0A0R3KUK3)
  (1S,2R)-1-C-(indol-3-yl)glycerol 3-phosphate + L-serine = D-glyceraldehyde 3-phosphate + L-tryptophan + H2O [RHEA:10532]

Pathway: L-tryptophan biosynthesis (amino-acid biosynthesis) in Bradyrhizobium valentinum.
